Thiamine diphosphate biosynthesis in Streptococcus bovimastitidis

Class: Cofactor biosynthesis. Proteins placed by automatic annotation (unreviewed entries).

Sub-pathway: 4-methyl-5-(2-phosphoethyl)-thiazole from 5-(2-hydroxyethyl)-4-methylthiazole
Step 1 of 1: hydroxyethylthiazole kinase (EC 2.7.1.50). Genes: A9Q68_00825 (A0A1L8MN15)
  5-(2-hydroxyethyl)-4-methylthiazole + ATP = 4-methyl-5-(2-phosphooxyethyl)-thiazole + ADP + H(+) [RHEA:24212]

Sub-pathway: thiamine phosphate from 4-amino-2-methyl-5-diphosphomethylpyrimidine and 4-methyl-5-(2-phosphoethyl)-thiazole
Step 1 of 1: thiamine phosphate synthase (EC 2.5.1.3). Genes: A9Q68_00835 (A0A1L8MMZ1)
  2-(2-carboxy-4-methylthiazol-5-yl)ethyl phosphate + 4-amino-2-methyl-5-(diphosphooxymethyl)pyrimidine + 2 H(+) = thiamine phosphate + CO2 + diphosphate [RHEA:47848]
  4-methyl-5-(2-phosphooxyethyl)-thiazole + 4-amino-2-methyl-5-(diphosphooxymethyl)pyrimidine + H(+) = thiamine phosphate + diphosphate [RHEA:22328]
  2-[(2R,5Z)-2-carboxy-4-methylthiazol-5(2H)-ylidene]ethyl phosphate + 4-amino-2-methyl-5-(diphosphooxymethyl)pyrimidine + 2 H(+) = thiamine phosphate + CO2 + diphosphate [RHEA:47844]

Not placed at a step:
Member: tRNA uracil 4-sulfurtransferase (EC 2.8.1.4). Genes: thiI (A9Q68_03515, A0A1L8MPG8)
  [ThiI sulfur-carrier protein]-S-sulfanyl-L-cysteine + a uridine in tRNA + 2 reduced [2Fe-2S]-[ferredoxin] + ATP + H(+) = [ThiI sulfur-carrier protein]-L-cysteine + a 4-thiouridine in tRNA + 2 oxidized [2Fe-2S]-[ferredoxin] + AMP + diphosphate [RHEA:24176]
  [ThiS sulfur-carrier protein]-C-terminal Gly-Gly-AMP + S-sulfanyl-L-cysteinyl-[cysteine desulfurase] + AH2 = [ThiS sulfur-carrier protein]-C-terminal-Gly-aminoethanethioate + L-cysteinyl-[cysteine desulfurase] + A + AMP + 2 H(+) [RHEA:43340]
